Organism: Chenopodium quinoa
Source: MapMan bin assignment (PLAZA 5.0)

Flavinylation factor (3):
AUR62032207, LOC110690203, LOC110710061

Factor (2):
AUR62010038, AUR62013031

MapMan bin: Cellular respiration > tricarboxylic acid cycle > succinate dehydrogenase complex > assembly
Identifier: 2.3.6.2
Parent bin: Cellular respiration > tricarboxylic acid cycle > succinate dehydrogenase complex
Child terms with annotated genes: Cellular respiration > tricarboxylic acid cycle > succinate dehydrogenase complex > assembly > flavinylation factor (SDHAF2) (3); Cellular respiration > tricarboxylic acid cycle > succinate dehydrogenase complex > assembly > assembly factor (SDHAF4) (2)
